D-ribose degradation in Bifidobacterium stellenboschense

Class: Carbohydrate metabolism. Proteins placed by automatic annotation (unreviewed entries).

Sub-pathway: D-ribose 5-phosphate from beta-D-ribopyranose
Step 2 of 2: ribokinase (EC 2.7.1.15). Genes: rbsK (BSTEL_2035, A0A087D991), rbsK (BSTEL_1518, A0A087DIQ7)
  D-ribose + ATP = D-ribose 5-phosphate + ADP + H(+) [RHEA:13697]
